Vasopressin Regulation of Water Homeostasis (SMP0108134, PW109175)

Organism: Mus musculus
Category: Protein Pathway / Protein/Peptide Hormone-Mediated; Kinase Signaling; Disease; Cellular Response
Propagated by homology from SMP0000322

Description
The vasopressin V2 receptor is found in the kidneys. It serves a role in maintaining corporal water homeostasis. Malfunction of this receptor can lead to Nephrogenic Diabetes Insipidus. Vasopressin (aka Antidiuretic hormone) activates both follicle-stimulating hormone receptor as well as the V2 receptor G protein complex. From this complex, Guanine nucleotide binding protein G(s) protein reacts with Adenylate Cyclase Type 2, Adeonsine Triphosphate, as well as GTP and magnesium to produce cAMP and Pyrophosphate. cAMP then activates PKA (protein kinase A) which leads to changes in the concentration of water in urine.

Steps
1. Transport: Vasopressin => Vasopressin; transporter: Follicle-stimulating hormone receptor (Fshr)
2. Vasopressin V2 receptor bound to G protein complex (Avpr2, Gnas, Gnb1, Gng12) + Guanosine triphosphate => Guanosine diphosphate + Unknown + Vasopressin V2 receptor (Avpr2) + Guanine nucleotide-binding protein gamma-beta (Gnb1, Gngt1); in Cell Membrane
3. Unknown + Adenylate cyclase type 2 (Adcy2) => Adenylate cyclase bound to G(s) subunit alpha (Gnas, Adcy2); spontaneous; in Cell Membrane
4. Adenosine triphosphate => cAMP + Pyrophosphate; enzyme: Adenylate cyclase bound to G(s) subunit alpha (Gnas, Adcy2); EC 4.6.1.1; in Cell Membrane
5. cAMP => cAMP-dependent protein kinase catalytic subunit beta (Prkacb) + cAMP; enzyme: cAMP-dependent protein kinase catalytic subunit beta (Prkacb); EC 2.7.11.11; in Cytoplasm

Regulation
Activation (+): Vasopressin activation of V2 receptor G protein complex; Vasopressin V2 receptor bound to G protein complex (Avpr2, Gnas, Gnb1, Gng12) [Cell Membrane]; Vasopressin [Extracellular Space]

Linked pathways
Vasopressin activation of V2 receptor G protein complex; Urine Concentration and Water Homeostasis via cAMP-dependent protein kinase catalytic subunit beta

Proteins
Follicle-stimulating hormone receptor (Fshr, Q9QWV8); Adenylate cyclase type 2 (Adcy2, Q80TL1); Guanine nucleotide-binding protein G(s) subunit alpha isoforms short (Gnas, Q9Z1R7); Guanine nucleotide-binding protein G(I)/G(S)/G(O) subunit gamma-12 (Gng12, Q544P3); Guanine nucleotide-binding protein G(I)/G(S)/G(T) subunit beta-1 (Gnb1, P62874); Adenylate cyclase type 2 (Adcy2, Q8CFU6); Guanine nucleotide-binding protein G(T) subunit gamma-T1 (Gngt1, Q9CR01); cAMP-dependent protein kinase catalytic subunit beta (Prkacb, Q3UTH5); Vasopressin V2 receptor (Avpr2, O88721)

Metabolites
Adenosine triphosphate; Guanosine diphosphate; Guanosine triphosphate; Pyrophosphate; Vasopressin; cAMP

References
PMID 16141072, PMID 15489334, PMID 19144319, PMID 2826231, PMID 3092218, PMID 11913780, PMID 21183079, PMID 12693553